# Phytohormone action > cytokinin > perception and signal transduction

Organism: Coffea canephora
Source: MapMan bin assignment (PLAZA 5.0)

Phytohormone action > cytokinin > perception and signal transduction > receptor protein (AHK) (3):
- Cc05_g02360
- Cc11_g06260
- Cc11_g17030

Phytohormone action > cytokinin > perception and signal transduction > signal transducer (AHP) (6):
Cc03_g02630 Cc04_g04370 Cc08_g09890 Cc01_g19940 Cc04_g02570 Cc02_g32420

Phytohormone action > cytokinin > perception and signal transduction > signalling pathway activator (CKI1) (2):
Cc02_g27630, Cc02_g34910

Phytohormone action > cytokinin > perception and signal transduction > B-type ARR response activator (6):
Cc03_g01230, Cc04_g14490, Cc06_g15370, Cc11_g07710, Cc11_g07720, Cc11_g16330

Phytohormone action > cytokinin > perception and signal transduction > A-type ARR response negative regulator (4):
- Cc00_g23970
- Cc01_g15340
- Cc06_g18920
- Cc11_g14050

Identifier: 11.4.2
Parent bin: Phytohormone action > cytokinin
Child terms with annotated genes: Phytohormone action > cytokinin > perception and signal transduction > receptor protein (AHK) (3); Phytohormone action > cytokinin > perception and signal transduction > signal transducer (AHP) (6); Phytohormone action > cytokinin > perception and signal transduction > signalling pathway activator (CKI1) (2); Phytohormone action > cytokinin > perception and signal transduction > B-type ARR response activator (6); Phytohormone action > cytokinin > perception and signal transduction > A-type ARR response negative regulator (4)
